superpathway of branched chain amino acid biosynthesis

Organism: Micromonas pusilla CCMP1545
Source: MpusillaCyc enzyme list, placed on PMN pathways by enzyme name (computationally predicted pathway/genome database)

Identifier: BRANCHED-CHAIN-AA-SYN-PWY
Synonyms: superpathway of L-leucine, L-valine, and L-isoleucine biosynthesis
Pathway class: Proteinogenic Amino Acid Biosynthesis
Sub-pathways: L-valine biosynthesis; L-isoleucine biosynthesis I (from threonine); L-leucine biosynthesis
Linked pathways: L-threonine -> L-threonine biosynthesis
Evidence in the reference record: computational

Reactions in order:
[L-valine biosynthesis]
1. H+ + 2 pyruvate => (S)-2-acetolactate + CO2 (EC 2.2.1.6; ACETOLACTSYN-RXN)
   enzyme: acetolactate synthase, encoded by MICPUC2.EUGENE.0000100068, MICPUC2.EUGENE.0000070240, MICPUC2.GENEWISE1PLUS.C_140171
2. (S)-2-acetolactate + NADPH + H+ => (2R)-2,3-dihydroxy-3-methylbutanoate + NADP+ (EC 1.1.1.86; ACETOLACTREDUCTOISOM-RXN)
   enzyme: (2R)-2,3-dihydroxy-3-methylbutanoate:NADP+ oxidoreductase (isomerizing), encoded by FGENESH2_KG.C_120038
3. (2R)-2,3-dihydroxy-3-methylbutanoate => 3-methyl-2-oxobutanoate + H2O (EC 4.2.1.9; DIHYDROXYISOVALDEHYDRAT-RXN)
   enzyme: 2,3-dihydroxy-isovalerate dehydratase, encoded by E_GW1.1.979.1
4. L-glutamate + 3-methyl-2-oxobutanoate <=> L-valine + 2-oxoglutarate (EC 2.6.1.42; BRANCHED-CHAINAMINOTRANSFERVAL-RXN)
   no enzyme is linked to this step in the database
[L-leucine biosynthesis]
5. acetyl-CoA + 3-methyl-2-oxobutanoate + H2O => (2S)-2-isopropylmalate + coenzyme A + H+ (EC 2.3.3.13; 2-ISOPROPYLMALATESYN-RXN)
   enzyme: 2-isopropylmalate synthase, encoded by MICPUC2.GENEWISE1PLUS.C_130110
6. (2S)-2-isopropylmalate <=> 2-isopropylmaleate + H2O (EC 4.2.1.33; 3-ISOPROPYLMALISOM-RXN)
   enzyme: (2S)-2-isopropylmalate hydro-lyase (2-isopropylmaleate-forming), encoded by PG.2_222
7. 2-isopropylmaleate + H2O <=> (2R,3S)-3-isopropylmalate (EC 4.2.1.33; RXN-8991)
   enzyme: 3-isopropylmalate dehydratase, encoded by PG.2_222
8. (2R,3S)-3-isopropylmalate + NAD+ => (2S)-2-isopropyl-3-oxosuccinate + NADH + H+ (EC 1.1.1.85; 3-ISOPROPYLMALDEHYDROG-RXN)
   enzyme: 3-isopropylmalate dehydrogenase, encoded by GENEWISE1PLUS.C_7_T10020
9. H+ + (2S)-2-isopropyl-3-oxosuccinate => 4-methyl-2-oxopentanoate + CO2 (RXN-7800; spontaneous)
10. L-glutamate + 4-methyl-2-oxopentanoate <=> L-leucine + 2-oxoglutarate (EC 2.6.1.6, 2.6.1.42; BRANCHED-CHAINAMINOTRANSFERLEU-RXN)
   enzyme: leucine transaminase, encoded by PM.C_80270, MICPUC2.EUGENE.0000050585, GENEMARK1.C_150002
[L-isoleucine biosynthesis I (from threonine)]
11. L-threonine => (Z)-2-aminobutenoate + H2O (RXN-15122)
   enzyme: threonine deaminase, encoded by MICPUC2.EUGENE.0000030871, PM.C_90066
12. (Z)-2-aminobutenoate => 2-iminobutanoate (RXN-15121; spontaneous)
13. 2-iminobutanoate + H2O => 2-oxobutanoate + ammonium (EC 3.5.99.10; RXN-15123; spontaneous)
   follows step 11
14. H+ + pyruvate + 2-oxobutanoate => (S)-2-aceto-2-hydroxybutanoate + CO2 (EC 2.2.1.6; ACETOOHBUTSYN-RXN)
   no enzyme is linked to this step in the database
   follows step 11
15. H+ + (S)-2-aceto-2-hydroxybutanoate + NADPH => (R)-2,3-dihydroxy-3-methylpentanoate + NADP+ (EC 1.1.1.86; ACETOOHBUTREDUCTOISOM-RXN)
   no enzyme is linked to this step in the database
16. (R)-2,3-dihydroxy-3-methylpentanoate => (3S)-3-methyl-2-oxopentanoate + H2O (EC 4.2.1.9; DIHYDROXYMETVALDEHYDRAT-RXN)
   no enzyme is linked to this step in the database
17. L-glutamate + (3S)-3-methyl-2-oxopentanoate => L-isoleucine + 2-oxoglutarate (EC 2.6.1.42; BRANCHED-CHAINAMINOTRANSFERILEU-RXN)
   no enzyme is linked to this step in the database

Genes (13): MICPUC2.EUGENE.0000100068, MICPUC2.EUGENE.0000070240, MICPUC2.GENEWISE1PLUS.C_140171, FGENESH2_KG.C_120038, E_GW1.1.979.1, MICPUC2.GENEWISE1PLUS.C_130110, PG.2_222, GENEWISE1PLUS.C_7_T10020, PM.C_80270, MICPUC2.EUGENE.0000050585, GENEMARK1.C_150002, MICPUC2.EUGENE.0000030871, PM.C_90066
